MapMan bin: RNA biosynthesis > RNA polymerase II-dependent transcription > transcription initiation > TATA box-binding protein (TBP) regulation
Species: Aegilops tauschii
Database: MapMan bin assignment (PLAZA 5.0)
Identifier: 15.3.3.6
Parent bin: RNA biosynthesis > RNA polymerase II-dependent transcription > transcription initiation
Child terms with annotated genes: RNA biosynthesis > RNA polymerase II-dependent transcription > transcription initiation > TATA box-binding protein (TBP) regulation > NC2 regulator heterodimer (3); RNA biosynthesis > RNA polymerase II-dependent transcription > transcription initiation > TATA box-binding protein (TBP) regulation > TBP-associated factor (MOT1) (1)

RNA biosynthesis > RNA polymerase II-dependent transcription > transcription initiation > TATA box-binding protein (TBP) regulation > NC2 regulator heterodimer (3):
AET1Gv20734800, AET3Gv20998300, AET4Gv20363800

RNA biosynthesis > RNA polymerase II-dependent transcription > transcription initiation > TATA box-binding protein (TBP) regulation > TBP-associated factor (MOT1) (1):
AET1Gv21042200
